Poly-(R)-3-hydroxybutanoate biosynthesis in Rubrobacter taiwanensis

Class: Biopolymer metabolism. Proteins placed by automatic annotation (unreviewed entries).

Other members. Genes: phaC (E0L93_10885, A0A4R1BG55)
